Gluconeogenesis in Vicingus serpentipes

Class: Carbohydrate biosynthesis. Proteins placed by automatic annotation (unreviewed entries).

Member: triose-phosphate isomerase (EC 5.3.1.1). Genes: tpiA (FRY74_05060, A0A5C6RUF3)
  D-glyceraldehyde 3-phosphate = dihydroxyacetone phosphate [RHEA:18585]
Member: phosphoenolpyruvate carboxykinase (ATP) (EC 4.1.1.49). Genes: pckA (FRY74_05175, A0A5C6RUN0)
  oxaloacetate + ATP = phosphoenolpyruvate + ADP + CO2 [RHEA:18617]
